Organism: Rubrobacter xylanophilus DSM 9941. Proteins placed by automatic annotation (unreviewed entries).

Sub-pathway: alpha-ribazole from 5,6-dimethylbenzimidazole
Step 1 of 2: nicotinate-nucleotide--dimethylbenzimidazole phosphoribosyltransferase (EC 2.4.2.21). Genes: cobT (Rxyl_0647, Q1AYB1)
  5,6-dimethylbenzimidazole + nicotinate beta-D-ribonucleotide = alpha-ribazole 5'-phosphate + nicotinate + H(+) [RHEA:11196]

Pathway: alpha-ribazole biosynthesis (nucleoside biosynthesis) in Rubrobacter xylanophilus DSM 9941.
